Phosphatidylethanolamine biosynthesis in Sphingomonas montanisoli

Class: Phospholipid metabolism. Proteins placed by automatic annotation (unreviewed entries).

Sub-pathway: phosphatidylethanolamine from CDP-diacylglycerol
Step 2 of 2: phosphatidylserine decarboxylase (EC 4.1.1.65). Genes: psd (FYJ91_02910, A0A5D9CCX3)
  a 1,2-diacyl-sn-glycero-3-phospho-L-serine + H(+) = a 1,2-diacyl-sn-glycero-3-phosphoethanolamine + CO2 [RHEA:20828]

Not placed at a step:
Other members. Genes: psd (FYJ91_08040, A0A5D9C772)
